Lipid metabolism > phytosterol biosynthesis > plant sterol pathway > sterol delta24 reductase
Olea europaea, MapMan bin assignment (PLAZA 5.0)

Identifier: 5.5.1.7
Parent bin: Lipid metabolism > phytosterol biosynthesis > plant sterol pathway

Genes assigned to this bin (1):
- Oeu008711.1
